Cyanoamino acid metabolism - Hungateiclostridiaceae bacterium KB18
KEGG pathway ruk00460
Organism: Hungateiclostridiaceae bacterium KB18 (Prokaryotes > Bacteria > Clostridia > unclassified Oscillospiraceae)
Projected from a reference pathway through KEGG orthologs, so not all of it need apply to this organism.
Class: Metabolism > Metabolism of other amino acids

[Reactions]
* L-Aspartate => L-Asparagine. ATP + L-Aspartate + Ammonia <=> AMP + Diphosphate + L-Asparagine (R00483, EC 6.3.1.1). Catalysed by aspartate--ammonia ligase: A4V00_11780.
* L-Asparagine => L-Aspartate. L-Asparagine + H2O <=> L-Aspartate + Ammonia (R00485, EC 3.5.1.1). Catalysed by L-asparaginase: A4V00_11810.
* Dhurrin => (S)-4-Hydroxymandelonitrile. Dhurrin + H2O <=> (S)-4-Hydroxymandelonitrile + beta-D-Glucose (R10035, EC 3.2.1.21). Catalysed by beta-glucosidase: A4V00_02555, A4V00_06530, A4V00_17015, A4V00_14390.
* Glycine <=> L-Serine. 5,10-Methylenetetrahydrofolate + Glycine + H2O <=> Tetrahydrofolate + L-Serine (R00945, EC 2.1.2.1). Catalysed by glycine hydroxymethyltransferase: glyA (A4V00_04320).
* Prunasin => Mandelonitrile. Prunasin + H2O <=> Mandelonitrile + D-Glucose (R02558, EC 3.2.1.21). Catalysed by beta-glucosidase: A4V00_02555, A4V00_06530, A4V00_17015, A4V00_14390.
* Amygdalin => Prunasin. Prunasin + D-Glucose <=> Amygdalin + H2O (R02985, EC 3.2.1.21). Catalysed by beta-glucosidase: A4V00_02555, A4V00_06530, A4V00_17015, A4V00_14390.
* Lotaustralin => (2R)-2-Hydroxy-2-methylbutanenitrile. Lotaustralin + H2O <=> (2R)-2-Hydroxy-2-methylbutanenitrile + beta-D-Glucose (R10039, EC 3.2.1.21). Catalysed by beta-glucosidase: A4V00_02555, A4V00_06530, A4V00_17015, A4V00_14390.
* Linamarin => Acetone cyanohydrin. Linamarin + H2O <=> Acetone cyanohydrin + beta-D-Glucose (R10040, EC 3.2.1.21). Catalysed by beta-glucosidase: A4V00_02555, A4V00_06530, A4V00_17015, A4V00_14390.
